# Protein translocation > endoplasmic reticulum > co-translational insertion system > accessory component Sec63

Organism: Micromonas commoda
Source: MapMan bin assignment (PLAZA 5.0)

Genes assigned to this bin (1):
- MCO01G058

Identifier: 23.3.1.5
Parent bin: Protein translocation > endoplasmic reticulum > co-translational insertion system
